EMBL GEMs Psychroserpens mesophilus JCM 13413: Tyrosine, Tryptophan, and Phenylalanine Metabolism
Organism: Psychroserpens mesophilus JCM 13413
20 reactions and 19 genes.
The model file names no subsystems; reactions are grouped by the subsystem or pathway that their identifiers have in BiGG, VMH, KEGG or MetaCyc, so a group may be only a fragment of its pathway.

1. 3-deoxy-D-arabino-heptulosonate 7-phosphate synthetase, EC 2.5.1.54
   D-Erythrose 4-phosphate + H2O + Phosphoenolpyruvate -> 2-Dehydro-3-deoxy-D-arabino-heptonate 7-phosphate + Phosphate  (cytosol)
   Genes: WP_040248179.1

2. 3-dehydroquinate synthase, EC 4.2.3.4
   2-Dehydro-3-deoxy-D-arabino-heptonate 7-phosphate -> 3-Dehydroquinate + Phosphate  (cytosol)
   Genes: WP_040250691.1 or WP_040254571.1

3. 3-dehydroquinate dehydratase, irreversible, EC 4.2.1.10
   3-Dehydroquinate -> 3-Dehydroshikimate + H2O  (cytosol)
   Genes: WP_040254627.1

4. Shikimate dehydrogenase, EC 1.1.1.282
   3-Dehydroshikimate + H+ + NADPH <-> NADP+ + Shikimate  (cytosol)
   Genes: WP_040253270.1

5. Shikimate kinase, EC 2.7.1.71
   ATP + Shikimate -> ADP + H+ + Shikimate 5-phosphate  (cytosol)
   Genes: WP_040250691.1

6. 3-phosphoshikimate 1-carboxyvinyltransferase, EC 2.5.1.19
   Phosphoenolpyruvate + Shikimate 5-phosphate <-> 5-O-(1-Carboxyvinyl)-3-phosphoshikimate + Phosphate  (cytosol)
   Genes: WP_040248198.1

7. Chorismate synthase, EC 4.2.3.5
   5-O-(1-Carboxyvinyl)-3-phosphoshikimate -> Chorismate + Phosphate  (cytosol)
   Genes: WP_040249176.1

8. Anthranilate synthase, EC 4.1.3.27
   Chorismate + L-Glutamine -> Anthranilate + L-Glutamate + H+ + Pyruvate  (cytosol)
   Genes: WP_040251590.1 or WP_040251597.1 or (WP_040251590.1 and WP_040251593.1)

9. Anthranilate phosphoribosyltransferase, EC 2.4.2.18
   Anthranilate + 5-Phospho-alpha-D-ribose 1-diphosphate -> Diphosphate + N-(5-Phospho-D-ribosyl)anthranilate  (cytosol)
   Genes: WP_040251590.1 or WP_040251597.1

10. Phosphoribosylanthranilate isomerase (irreversible), EC 5.3.1.24
   N-(5-Phospho-D-ribosyl)anthranilate -> 1-(2-Carboxyphenylamino)-1-deoxy-D-ribulose 5-phosphate  (cytosol)
   Genes: WP_040251604.1

11. Indole-3-glycerol-phosphate synthase, EC 4.1.1.48
   1-(2-Carboxyphenylamino)-1-deoxy-D-ribulose 5-phosphate + H+ -> C'-(3-Indolyl)-glycerol 3-phosphate + CO2 + H2O  (cytosol)
   Genes: WP_040251600.1

12. Tryptophan synthase (indoleglycerol phosphate), EC 4.2.1.20
   C'-(3-Indolyl)-glycerol 3-phosphate + L-Serine -> Glyceraldehyde 3-phosphate + H2O + L-Tryptophan  (cytosol)
   Genes: WP_040251610.1 or (WP_040251607.1 and WP_040251610.1)

13. Tryptophan synthase (indoleglycerol phosphate), EC 4.2.1.20
   C'-(3-Indolyl)-glycerol 3-phosphate -> Glyceraldehyde 3-phosphate + Indole  (cytosol)
   Genes: WP_040251610.1

14. Tryptophan synthase (indole), EC 4.2.1.20
   Indole + L-Serine -> H2O + L-Tryptophan  (cytosol)
   Genes: WP_040251607.1

15. Phenylalanine transaminase, EC 2.6.1.9
   2-Oxoglutarate + L-Phenylalanine <-> L-Glutamate + Phenylpyruvate  (cytosol)
   Genes: WP_040247042.1 or WP_040247740.1 or WP_040248174.1

16. Tyrosine transaminase, EC 2.6.1.1, 2.6.1.5, 2.6.1.57
   2-Oxoglutarate + L-Tyrosine <-> 3-(4-Hydroxyphenyl)pyruvate + L-Glutamate  (cytosol)
   Genes: WP_040247042.1 or WP_040247740.1 or WP_040248174.1

17. Indolepyruvate ferredoxin oxidoreductase (phenylpyvurate)
   CoA + Phenylpyruvate + Ferredoxin (oxidized form 4:2) <-> CO2 + H+ + Phenylacetyl-CoA + Ferredoxin (reduced form 4:2)  (cytosol)

18. Chorismate mutase, EC 5.4.99.5
   Chorismate -> Prephenate  (cytosol)
   Genes: WP_040248179.1 or WP_040248724.1

19. Prephenate dehydrogenase, EC 1.3.1.12
   NAD+ + Prephenate -> 3-(4-Hydroxyphenyl)pyruvate + CO2 + NADH  (cytosol)
   Genes: WP_040248176.1

20. Prephenate dehydratase, EC 4.2.1.91
   H+ + Prephenate -> CO2 + H2O + Phenylpyruvate  (cytosol)
   Genes: WP_040248724.1

Genes: WP_040251590.1, WP_040251597.1, WP_040251593.1, WP_040248179.1, WP_040248724.1, WP_040249176.1, WP_040250691.1, WP_040254571.1, WP_040254627.1, WP_040251600.1, WP_040247042.1, WP_040247740.1, WP_040248174.1, WP_040248176.1, WP_040251604.1, WP_040248198.1, WP_040253270.1, WP_040251610.1, WP_040251607.1